One subsystem of Path2Models BMID000000141885, a genome-scale metabolic model of Marinomonas sp. (strain MWYL1): 1 reaction and 3 genes.
The model assigns no subsystems; reactions are grouped by the KEGG pathway of their KEGG reaction, so a group may be only a fragment of its pathway. Arrows are two-way because the pipeline did not curate directions.

1. FMNH2:NAD+ oxidoreductase, EC 1.5.1.-, 1.5.1.29, 1.5.1.39, 1.5.1.41, 1.5.1.42
   2 H(+) + NADH(2-) + flavin mononucleotide <-> FMNH2 + NAD(+)  (intracellular)
   Genes: MetaCyc_GHKD_217_MONOMER or MetaCyc_GHKD_1352_MONOMER or MetaCyc_GHKD_2786_MONOMER
   KEGG R05705

Genes: MetaCyc_GHKD_217_MONOMER, MetaCyc_GHKD_1352_MONOMER, MetaCyc_GHKD_2786_MONOMER

Subsystem: Biosynthesis of type II polyketide products